Organism: Lachnellula subtilissima. Proteins placed by automatic annotation (unreviewed entries).

Sub-pathway: (R,R)-butane-2,3-diol from pyruvate
Step 2 of 3: acetolactate decarboxylase (EC 4.1.1.5). Genes: LSUB1_G004436 (A0A8H8RSZ7)
  (2S)-2-acetolactate + H(+) = (R)-acetoin + CO2 [RHEA:21580]

Pathway: (R,R)-butane-2,3-diol biosynthesis (polyol metabolism) in Lachnellula subtilissima.
